Pyrimidine metabolism in Eikenella halliae
Subsystem of 1795832.3 (emmamglass/ProbioticsAndWomensHealth), a genome-scale metabolic model of Eikenella halliae. It holds 43 reactions and 39 genes.
The model file names no subsystems; reactions are grouped by the subsystem or pathway that their identifiers have in BiGG, VMH, KEGG or MetaCyc, so a group may be only a fragment of its pathway.
Gene identifiers with a prefix, such as mcak:MCCS_15700, appear to be sequence matches in KEGG and can belong to other species.

1. Dcmp Aminohydrolase (rxn31917_c), EC 3.5.4.12
   dCMP + H2O + H+ <-> NH3 + dUMP  (cytosol)
   Genes: mcak:MCCS_15700

2. 5'-Nucleotidase (Dump) (rxn29956_c), EC 3.1.3.5
   H2O + dUMP -> Deoxyuridine + Phosphate  (cytosol)
   Genes: ecor:SAMEA4412678_1028 or bih:BIP78_1623 or ecor:SAMEA4412678_1310 or hip:CGSHiEE_04680 or nsi:A6J88_08215

3. Deoxycytidine aminohydrolase (rxn01800_c), EC 3.5.4.14, 3.5.4.5
   H2O + H+ + Deoxycytidine <-> NH3 + Deoxyuridine  (cytosol)
   Genes: dau:Daud_2046

4. ATP:dUMP phosphotransferase (rxn30447_c), EC 2.7.4.4, 2.7.4.9
   ATP + H+ + dUMP <-> dUDP + ADP  (cytosol)
   Genes: ecor:SAMEA4412678_0005

5. 2'-Deoxyuridine 5'-diphosphate:oxidized-thioredoxin (rxn30431_c), EC 1.17.4.1
   UDP + trdrd <-> H2O + dUDP + trdox  (cytosol)
   Genes: ecor:SAMEA4412678_2111 or ecor:SAMEA4412678_2113

6. Dudp Phosphotransferase (rxn33340_c), EC 2.7.4.6
   ATP + dUDP <-> ADP + dUTP  (cytosol)
   Genes: ecor:SAMEA4412678_0916

7. Dutp Pyrophosphatase (rxn32257_c), EC 3.6.1.19, 3.6.1.23
   dUTP + H2O -> PPi + 2 H+ + dUMP  (cytosol)
   Genes: ecor:SAMEA4412678_1993 or gct:GC56T3_0826 or ecor:SAMEA4412678_1741

8. 5,10-Methylenetetrahydrofolate:dUMP C-methyltransferase (rxn32556_c), EC 2.1.1.45
   5-10-Methylenetetrahydrofolate + dUMP -> dTMP + Dihydrofolate  (cytosol)
   Genes: ecor:SAMEA4412678_0740

9. 5'-nucleotidase (dTMP) (rxn29955_c), EC 3.1.3.35, 3.1.3.5
   dTMP + H2O -> Thymidine + Phosphate  (cytosol)
   Genes: ecor:SAMEA4412678_1028 or bih:BIP78_1623 or ecor:SAMEA4412678_1310 or hip:CGSHiEE_04680 or nsi:A6J88_08215

10. Thymidylate Kinase (rxn33672_c), EC 2.7.4.12, 2.7.4.13, 2.7.4.9
   ATP + H+ + dTMP <-> dTDP + ADP  (cytosol)
   Genes: ecor:SAMEA4412678_0005

11. Dtdp Phosphotransferase (rxn32898_c), EC 2.7.4.6
   ATP + dTDP <-> ADP + TTP  (cytosol)
   Genes: ecor:SAMEA4412678_0916

12. Dctp Deaminase (rxn32567_c), EC 3.5.4.13
   H2O + H+ + dCTP <-> NH3 + dUTP  (cytosol)
   Genes: ecor:SAMEA4412678_1240

13. Thioredoxin Reductase (Nadph) (rxn32758_c), EC 1.6.4.5, 1.8.1.9
   trdox + NADPH + H+ <-> trdrd + NADP  (cytosol)
   Genes: haly:HYG82_07210 or hdl:HALDL1_09755 or ecor:SAMEA4412678_0657 or chy:CHY_0560

14. 2'-Deoxycytidine diphosphate:oxidized-thioredoxin 2'-oxidoreductase (rxn30430_c), EC 1.17.4.1
   CDP + trdrd <-> dCDP + H2O + trdox  (cytosol)
   Genes: ecor:SAMEA4412678_2111 or ecor:SAMEA4412678_2113

15. Dcdp Phosphotransferase (rxn32308_c), EC 2.7.4.6
   ATP + dCDP <-> dCTP + ADP  (cytosol)
   Genes: ecor:SAMEA4412678_0916

16. Cytidylate Kinase (rxn28376_c), EC 2.7.4.14, 2.7.4.25
   ATP + H+ + dCMP <-> ADP + dCDP  (cytosol)
   Genes: ecor:SAMEA4412678_0564

17. CARBPSYN-RXN (rxn38060_c), EC 6.3.5.5
   L-Glutamine + H2CO3 + H2O + 2 ATP -> Carbamoylphosphate + 2 ADP + Phosphate + L-Glutamate + 2 H+  (cytosol)
   Genes: haxi:HAALTHF_04080n or ecor:SAMEA4412678_1561 or ecor:SAMEA4412678_1189

18. ASPCARBTRANS-RXN (rxn35448_c), EC 2.1.3.2
   L-Aspartate + Carbamoylphosphate -> N-Carbamoyl-L-aspartate + Phosphate + H+  (cytosol)
   Genes: ecor:SAMEA4412678_1121 or ecor:SAMEA4412678_1118

19. Dihydroorotase (rxn35449_c), EC 3.5.2.3
   H+ + N-Carbamoyl-L-aspartate <-> H2O + S-Dihydroorotate  (cytosol)
   Genes: ecor:SAMEA4412678_1687

20. Dihydroorotate Dehydrogenase (Ambiguous) (rxn38082_c), EC 1.3.3.1, 1.3.98.1
   S-Dihydroorotate + O2 -> H2O2 + Orotate  (cytosol)
   Genes: eex:EZJ17_01640

21. OPRT (rxn38243_c), EC 2.4.2.10
   Orotidylic acid + PPi + H+ <-> Orotate + PRPP  (cytosol)
   Genes: ecor:SAMEA4412678_0925

22. UMP diphosphorylase (rxn29942_c), EC 2.4.2.9
   Uracil + PRPP -> PPi + H+ + UMP  (cytosol)
   Genes: ecor:SAMEA4412678_2092

23. Rxnqt-4150 (rxn31059_c), EC 3.1.3.5
   H2O + UMP -> Uridine + Phosphate  (cytosol)
   Genes: ecor:SAMEA4412678_1028 or bih:BIP78_1623 or ecor:SAMEA4412678_1310 or hip:CGSHiEE_04680 or nsi:A6J88_08215

24. Cytidine Deaminase (rxn33463_c), EC 3.5.4.5
   H2O + H+ + Cytidine <-> NH3 + Uridine  (cytosol)
   Genes: dau:Daud_2046

25. Ump Kinase (rxn32095_c), EC 2.7.4.14, 2.7.4.22, 2.7.4.4
   ATP + H+ + UMP <-> ADP + UDP  (cytosol)
   Genes: ecor:SAMEA4412678_0192 or ecor:SAMEA4412678_0564

26. 5'-Nucleotidase (Dcmp) (rxn29952_c), EC 3.1.3.-, 3.1.3.5
   H2O + dCMP -> Deoxycytidine + Phosphate  (cytosol)
   Genes: ecor:SAMEA4412678_1028 or bih:BIP78_1623 or ecor:SAMEA4412678_1310 or hip:CGSHiEE_04680 or nsi:A6J88_08215

27. Cytidine-5'-Monophosphate Phosphohydrolase (rxn32982_c), EC 3.1.3.5, 3.1.3.91
   H2O + CMP -> Cytidine + Phosphate  (cytosol)
   Genes: ecor:SAMEA4412678_1028 or bih:BIP78_1623 or ecor:SAMEA4412678_1310 or hip:CGSHiEE_04680 or nsi:A6J88_08215

28. 5-Methylcytosine aminohydrolase (rxn01025_c), EC 3.5.4.1
   5-Methylcytosine + H2O + H+ <-> Thymine + NH3  (cytosol)
   Genes: nma:NMA1129

29. 5,6-Dihydrothymine:NAD+ oxidoreductase (rxn01027_c), EC 1.3.1.1
   Dihydrothymine + NAD <-> NADH + H+ + Thymine  (cytosol)
   Genes: rch:RUM_00500

30. Cytosine aminohydrolase (rxn00717_c), EC 3.5.4.1
   Cytosine + H2O + H+ -> NH3 + Uracil  (cytosol)
   Genes: nma:NMA1129

31. 5,6-Dihydrouracil:NAD+ oxidoreductase (rxn00719_c), EC 1.3.1.1
   Hydrouracil + NAD <-> NADH + H+ + Uracil  (cytosol)
   Genes: rch:RUM_00500

32. ODCase (rxn38244_c), EC 4.1.1.23
   H+ + Orotidylic acid -> CO2 + UMP  (cytosol)
   Genes: ecor:SAMEA4412678_1512

33. ATP:UDP phosphotransferase (rxn33550_c), EC 2.7.4.6
   ATP + UDP <-> ADP + UTP  (cytosol)
   Genes: ecor:SAMEA4412678_0916

34. CTP synthase (rxn33242_c), EC 6.3.4.2
   H2O + ATP + L-Glutamine + UTP -> ADP + Phosphate + L-Glutamate + CTP + 2 H+  (cytosol)
   Genes: hhm:BN341_18130 or ecor:SAMEA4412678_0633

35. ATP:CDP phosphotransferase (rxn32981_c), EC 2.7.4.6
   ATP + CDP <-> ADP + CTP  (cytosol)
   Genes: ecor:SAMEA4412678_0916

36. CTP aminohydrolase (rxn00407_c), EC 3.5.4.13
   H2O + CTP + H+ <-> NH3 + UTP  (cytosol)
   Genes: ecor:SAMEA4412678_1240

37. Utp:Ammonia Ligase (Adp-Forming) (rxn32058_c), EC 6.3.4.2
   ATP + NH3 + UTP -> ADP + Phosphate + CTP + 2 H+  (cytosol)
   Genes: hhm:BN341_18130 or ecor:SAMEA4412678_0633

38. Atp:2'-Deoxy-5-Hydroxymethylcytidine-5'-Diphosphate Phosphotransferase (rxn00107_c), EC 2.7.4.6
   2'-Deoxy-5-hydroxymethylcytidine-5'-diphosphate + ATP <-> 2'-Deoxy-5-hydroxymethylcytidine-5'-triphosphate + ADP  (cytosol)
   Genes: ecor:SAMEA4412678_0916

39. Cytidylate Kinase (rxn27766_c), EC 2.7.4.14, 2.7.4.25
   ATP + CMP + H+ <-> ADP + CDP  (cytosol)
   Genes: ecor:SAMEA4412678_0564

40. P1,P4-Bis(5'-Uridyl)-Tetraphosphate Uridylohydrolase (rxn00714_c), EC 3.6.1.17
   UppppU + H2O -> UTP + H+ + UMP  (cytosol)
   Genes: ttn:TTX_1445

41. 3-Hydroxypropionate:Nadp+ Oxidoreductase (rxn16149_c), EC 1.1.1.-, 1.1.1.298
   Hydracrylic acid + NADP <-> NADPH + H+ + 3-Oxopropanoate  (cytosol)
   Genes: ecor:SAMEA4412678_1326

42. (Z)-3-ureidoacrylate-peracid amidohydrolase (rxn16794_c), EC 3.5.1.-, 3.5.1.110
   (2Z)-3-(carbamoylamino)prop-2-eneperoxoic acid + H2O <-> (2Z)-3-aminoprop-2-eneperoxoic acid + H+ + Carbamate  (cytosol)
   Genes: psyr:N018_12965

43. Ureidoacrylate Amidohydrolase (rxn16826_c), EC 3.5.1.110
   (2Z)-3-(carbamoylamino)prop-2-enoate + H2O -> (2Z)-3-aminoprop-2-enoate + H+ + Carbamate  (cytosol)
   Genes: psyr:N018_12965

Genes: mcak:MCCS_15700, haxi:HAALTHF_04080n, ecor:SAMEA4412678_1561, ecor:SAMEA4412678_1189, ecor:SAMEA4412678_1993, gct:GC56T3_0826, ecor:SAMEA4412678_1741, ecor:SAMEA4412678_2092, haly:HYG82_07210, hdl:HALDL1_09755, ecor:SAMEA4412678_0657, chy:CHY_0560, ecor:SAMEA4412678_1028, bih:BIP78_1623, ecor:SAMEA4412678_1310, hip:CGSHiEE_04680, nsi:A6J88_08215, ecor:SAMEA4412678_0192, ecor:SAMEA4412678_0564, ecor:SAMEA4412678_0925, nma:NMA1129, ecor:SAMEA4412678_0005, hhm:BN341_18130, ecor:SAMEA4412678_0633, ecor:SAMEA4412678_2111, ecor:SAMEA4412678_2113, dau:Daud_2046, rch:RUM_00500, eex:EZJ17_01640, ecor:SAMEA4412678_0740, ecor:SAMEA4412678_1512, ecor:SAMEA4412678_0916, ecor:SAMEA4412678_1121, ecor:SAMEA4412678_1118, ecor:SAMEA4412678_1687, ttn:TTX_1445, ecor:SAMEA4412678_1326, ecor:SAMEA4412678_1240, psyr:N018_12965